AMP biosynthesis via de novo pathway in Aureimonas fodinaquatilis

Class: Purine metabolism. Proteins placed by automatic annotation (unreviewed entries).

Sub-pathway: AMP from IMP
Step 1 of 2: adenylosuccinate synthase (EC 6.3.4.4). Genes: purA (FPY71_11845, A0A5B0DWB8)
  IMP + L-aspartate + GTP = N(6)-(1,2-dicarboxyethyl)-AMP + GDP + phosphate + 2 H(+) [RHEA:15753]
Step 2 of 2: adenylosuccinate lyase (EC 4.3.2.2). Genes: FPY71_09690 (A0A5B0DYB1)
  (2S)-2-[5-amino-1-(5-phospho-beta-D-ribosyl)imidazole-4-carboxamido]succinate = 5-amino-1-(5-phospho-beta-D-ribosyl)imidazole-4-carboxamide + fumarate [RHEA:23920]
  N(6)-(1,2-dicarboxyethyl)-AMP = fumarate + AMP [RHEA:16853]
